# External stimuli response > light > red/far red light > substrate adaptor of regulatory SCF ubiquitin ligase (EID1)

Organism: Lotus japonicus
Source: MapMan bin assignment (MapMan store resource 543)

Genes assigned to this bin (1):
- lotjagi1g1v0765100

Identifier: 26.1.1.5
Parent bin: External stimuli response > light > red/far red light
